Organism: Natrinema halophilum. Proteins placed by automatic annotation (unreviewed entries).

Sub-pathway: L-leucine from 3-methyl-2-oxobutanoate
Step 2 of 4: 3-isopropylmalate dehydratase (EC 4.2.1.33). Genes: leuC (HYG82_08830, A0A7D5GHB2), leuD (HYG82_08835, A0A7D5GS31)
  (2R,3S)-3-isopropylmalate = (2S)-2-isopropylmalate [RHEA:32287]
Step 4 of 4: branched-chain-amino-acid transaminase (EC 2.6.1.42). Genes: ilvE (HYG82_08280, A0A7D5GSS9)
  L-isoleucine + 2-oxoglutarate = (S)-3-methyl-2-oxopentanoate + L-glutamate [RHEA:24801]
  L-valine + 2-oxoglutarate = 3-methyl-2-oxobutanoate + L-glutamate [RHEA:24813]
  L-leucine + 2-oxoglutarate = 4-methyl-2-oxopentanoate + L-glutamate [RHEA:18321]

Pathway: L-leucine biosynthesis (amino-acid biosynthesis) in Natrinema halophilum.
